Purine biosynthesis in Candidatus Methylopumilus turicensis MMS-10A-171

Genome GCF_000953015.1 (Betaproteobacteria); 16 of 20 orthologous groups present.

- PurF, Glutamine phosphoribosylpyrophosphate amidotransferase (COG0034; EC 2.4.2.14): BN1209_RS04865 (WP_045751203.1, 513 aa)
  5-phospho-beta-D-ribosylamine + L-glutamate + diphosphate = 5-phospho-alpha-D-ribose 1-diphosphate + L-glutamine + H2O
- PurD, Phosphoribosylamine-glycine ligase (COG0151; EC 6.3.4.13): BN1209_RS01440 (WP_045750629.1, 422 aa)
  5-phospho-beta-D-ribosylamine + glycine + ATP = N(1)-(5-phospho-beta-D-ribosyl)glycinamide + ADP + phosphate + H(+)
- PurT, Formate-dependent phosphoribosylglycinamide formyltransferase (COG0027; EC 2.1.2.-): BN1209_RS03650 (WP_045750998.1, 399 aa)
- PurU, Formyltetrahydrofolate hydrolase (COG0788; EC 3.5.1.10): BN1209_RS08360 (WP_045752089.1, 284 aa)
  (6R)-10-formyltetrahydrofolate + H2O = (6S)-5,6,7,8-tetrahydrofolate + formate + H(+)
- PurL1, Phosphoribosylformylglycinamidine (FGAM) synthase, synthetase domain (COG0046; EC 6.3.5.3): BN1209_RS02985 (WP_171816495.1, 1305 aa)
  N(2)-formyl-N(1)-(5-phospho-beta-D-ribosyl)glycinamide + L-glutamine + ATP + H2O = 2-formamido-N(1)-(5-O-phospho-beta-D-ribosyl)acetamidine + L-glutamate + ADP + phosphate + H(+)
- PurL2, Phosphoribosylformylglycinamidine (FGAM) synthase, glutamine amidotransferase domain (COG0047; EC 6.3.5.3): BN1209_RS02985 (WP_171816495.1, 1305 aa)
  N(2)-formyl-N(1)-(5-phospho-beta-D-ribosyl)glycinamide + L-glutamine + ATP + H2O = 2-formamido-N(1)-(5-O-phospho-beta-D-ribosyl)acetamidine + L-glutamate + ADP + phosphate + H(+)
- PurM, Phosphoribosylaminoimidazole (AIR) synthetase (COG0150; EC 6.3.3.1): BN1209_RS00770 (WP_045750522.1, 350 aa)
  2-formamido-N(1)-(5-O-phospho-beta-D-ribosyl)acetamidine + ATP = 5-amino-1-(5-phospho-beta-D-ribosyl)imidazole + ADP + phosphate + H(+)
- PurK, Phosphoribosylaminoimidazole carboxylase (NCAIR synthetase) (COG0026; EC 6.3.4.18): BN1209_RS07380 (WP_231855167.1, 366 aa)
  5-amino-1-(5-phospho-beta-D-ribosyl)imidazole + hydrogencarbonate + ATP = 5-carboxyamino-1-(5-phospho-D-ribosyl)imidazole + ADP + phosphate + 2 H(+)
- PurE, Phosphoribosylcarboxyaminoimidazole (NCAIR) mutase (COG0041; EC 5.4.99.18): BN1209_RS07385 (WP_045751603.1, 166 aa)
  5-carboxyamino-1-(5-phospho-D-ribosyl)imidazole + H(+) = 5-amino-1-(5-phospho-D-ribosyl)imidazole-4-carboxylate
- PurC, Phosphoribosylaminoimidazole-succinocarboxamide (SAICAR) synthase (COG0152; EC 6.3.2.6): BN1209_RS07490 (WP_045751621.1, 299 aa)
  5-amino-1-(5-phospho-D-ribosyl)imidazole-4-carboxylate + L-aspartate + ATP = (2S)-2-[5-amino-1-(5-phospho-beta-D-ribosyl)imidazole-4-carboxamido]succinate + ADP + phosphate + 2 H(+)
- PurB, Adenylosuccinate lyase (COG0015; EC 4.3.2.2): BN1209_RS05250 (WP_045751261.1, 455 aa)
  (1) N(6)-(1,2-dicarboxyethyl)-AMP = fumarate + AMP. (2) (2S)-2-[5-amino-1-(5-phospho-beta-D-ribosyl)imidazole-4-carboxamido]succinate = 5-amino-1-(5-phospho-beta-D-ribosyl)imidazole-4-carboxamide + fumarate
- PurH, Phosphoribosylaminoimidazolecarboxamide formyltransferase (AICAR transformylase) (COG0138; EC 2.1.2.3): BN1209_RS01445 (WP_045750630.1, 520 aa)
  (6R)-10-formyltetrahydrofolate + 5-amino-1-(5-phospho-beta-D-ribosyl)imidazole-4-carboxamide = 5-formamido-1-(5-phospho-D-ribosyl)imidazole-4-carboxamide + (6S)-5,6,7,8-tetrahydrofolate
- PurA, Adenylosuccinate synthase (COG0104; EC 6.3.4.4): BN1209_RS04175 (WP_045751087.1, 440 aa)
  IMP + L-aspartate + GTP = N(6)-(1,2-dicarboxyethyl)-AMP + GDP + phosphate + 2 H(+)
- GuaB, IMP dehydrogenase/GMP reductase (COG0516; EC 1.1.1.205): BN1209_RS03460 (WP_045750965.1, 486 aa)
  IMP + NAD(+) + H2O = XMP + NADH + H(+)
- GuaA1, GMP synthase, glutamine amidotransferase domain (COG0518; EC 6.3.5.2): BN1209_RS03455 (WP_045750964.1, 528 aa)
  XMP + L-glutamine + ATP + H2O = GMP + L-glutamate + AMP + diphosphate + 2 H(+)
- GuaA2, GMP synthase, PP-ATPase domain/subunit (COG0519; EC 6.3.5.2): BN1209_RS03455 (WP_045750964.1, 528 aa)
  XMP + L-glutamine + ATP + H2O = GMP + L-glutamate + AMP + diphosphate + 2 H(+)
Not found in this genome: PurN (COG0299), PurS (COG1828), PurP (COG1759), PurO (COG3363)
